Target: Pdap1
Organism: Rattus norvegicus (translated from human by orthology)
Evidence: text mining, prediction, high-throughput screens or automatic expansion of pathway diagrams; not curated as such by hand
Identifier: Q62785
Protein name: 28 kDa heat- and acid-stable phosphoprotein

Text-mined or predicted regulation:
1. Phosphorylation at Ser60 by Csnk1e [KEA; PMID 17570479]
2. Phosphorylation at Ser63 by Csnk1e [KEA; PMID 17570479]